Glycolysis in Streptomyces xiamenensis

Class: Carbohydrate degradation. Proteins placed by automatic annotation (unreviewed entries).

Sub-pathway: D-glyceraldehyde 3-phosphate and glycerone phosphate from D-glucose
Step 2 of 4: glucose-6-phosphate isomerase (EC 5.3.1.9). Genes: pgi (SXIM_08940, A0A0F7FRU4)
  alpha-D-glucose 6-phosphate = beta-D-fructose 6-phosphate [RHEA:11816]
Step 4 of 4: fructose-bisphosphate aldolase (EC 4.1.2.13). Genes: SXIM_28790 (A0A0F7FWE8)
  beta-D-fructose 1,6-bisphosphate = D-glyceraldehyde 3-phosphate + dihydroxyacetone phosphate [RHEA:14729]

Sub-pathway: D-glyceraldehyde 3-phosphate from glycerone phosphate
Step 1 of 1: triose-phosphate isomerase (EC 5.3.1.1). Genes: tpiA (SXIM_08980, A0A0F7FS03), SXIM_40200 (A0A0F7FY21)
  D-glyceraldehyde 3-phosphate = dihydroxyacetone phosphate [RHEA:18585]

Sub-pathway: pyruvate from D-glyceraldehyde 3-phosphate
Step 2 of 5: phosphoglycerate kinase (EC 2.7.2.3). Genes: pgk (SXIM_08990, A0A0F7FQA5)
  (2R)-3-phosphoglycerate + ATP = (2R)-3-phospho-glyceroyl phosphate + ADP [RHEA:14801]
Step 3 of 5: phosphoglycerate mutase (2,3-diphosphoglycerate-dependent) (EC 5.4.2.11); phosphoglycerate mutase (2,3-diphosphoglycerate-independent) (EC 5.4.2.12). Genes: gpmA (SXIM_31210, A0A0F7FVM5)
  (2R)-2-phosphoglycerate = (2R)-3-phosphoglycerate [RHEA:15901]
Step 4 of 5: phosphopyruvate hydratase (EC 4.2.1.11). Genes: eno (SXIM_49520, A0A0F7CQF8), eno (SXIM_18890, A0A0F7FTA3)
  (2R)-2-phosphoglycerate = phosphoenolpyruvate + H2O [RHEA:10164]
Step 5 of 5: pyruvate kinase (EC 2.7.1.40). Genes: SXIM_09410 (A0A0F7FS23), SXIM_42330 (A0A0F7FYF6)
  pyruvate + ATP = phosphoenolpyruvate + ADP + H(+) [RHEA:18157]

Not placed at a step:
Other members. Genes: SXIM_42370 (A0A0F7CQ15)
